Organism: Phytohabitans suffuscus. Proteins placed by automatic annotation (unreviewed entries).

Other members. Genes: upp (Psuf_025830, A0A6F8YGR7)

Pathway: UMP biosynthesis via salvage pathway (pyrimidine metabolism) in Phytohabitans suffuscus.
